Pathway: Glyoxylate and dicarboxylate metabolism - Xanthomonas sacchari
KEGG pathway xsa00630
Organism: Xanthomonas sacchari (Prokaryotes > Bacteria > other Gammaproteobacteria > Xanthomonas)
The steps and any description are KEGG's general ones. This genome's genes are matched to them by orthology.
Class: Metabolism > Carbohydrate metabolism

Glyoxylate cycle (module M00012, complete in this genome)
1. Acetyl-CoA + Oxaloacetate <=> Citrate. Citrate + CoA <=> Acetyl-CoA + H2O + Oxaloacetate (R00351, EC 2.3.3.1, 2.3.3.5). Catalysed by citrate synthase: SB85_07425, gltA (SB85_17685); 2-methylcitrate synthase: SB85_07410.
2. Citrate <=> cis-Aconitate. Citrate <=> cis-Aconitate + H2O (R01325, EC 4.2.1.3). Catalysed by aconitate hydratase: acnA (SB85_01490); aconitate hydratase 2 / 2-methylisocitrate dehydratase: SB85_01505.
3. cis-Aconitate <=> Isocitrate. Isocitrate <=> cis-Aconitate + H2O (R01900, EC 4.2.1.3). Catalysed by aconitate hydratase: acnA; aconitate hydratase 2 / 2-methylisocitrate dehydratase: SB85_01505.
4. Isocitrate => Glyoxylate. Isocitrate <=> Succinate + Glyoxylate (R00479, EC 4.1.3.1). Catalysed by isocitrate/methylisocitrate lyase: SB85_13935.
5. Acetyl-CoA + Glyoxylate <=> (S)-Malate. (S)-Malate + CoA <=> Acetyl-CoA + H2O + Glyoxylate (R00472, EC 2.3.3.9). Catalysed by malate synthase: SB85_13930.
6. (S)-Malate <=> Oxaloacetate. (S)-Malate + NAD+ <=> Oxaloacetate + NADH + H+ (R00342, EC 1.1.1.37). Catalysed by malate dehydrogenase: SB85_08030.

Further reactions
  Acetyl-CoA => Acetoacetyl-CoA. 2 Acetyl-CoA <=> CoA + Acetoacetyl-CoA (R00238, EC 2.3.1.9). Catalysed by acetyl-CoA C-acetyltransferase: SB85_06435, SB85_13705.
  Acetoacetyl-CoA => (R)-3-Hydroxybutanoyl-CoA. (R)-3-Hydroxybutanoyl-CoA + NADP+ <=> Acetoacetyl-CoA + NADPH + H+ (R01977, EC 1.1.1.36). Catalysed by acetoacetyl-CoA reductase: SB85_04000, SB85_17130.
  2-Phosphoglycolate => Glycolate. 2-Phosphoglycolate + H2O <=> Glycolate + Orthophosphate (R01334, EC 3.1.3.18). Catalysed by phosphoglycolate phosphatase: SB85_09825, SB85_15520, SB85_17940.
  Hydrogen peroxide => Oxygen. 2 Hydrogen peroxide <=> Oxygen + 2 H2O (R00009, EC 1.11.1.6). Catalysed by catalase: SB85_07165, SB85_11300, SB85_14425.
  Glyoxylate + L-Glutamate => 2-Oxoglutarate + Glycine. Glycine + 2-Oxoglutarate <=> Glyoxylate + L-Glutamate (R00372, EC 2.6.1.-). Catalysed by 2-aminoadipate transaminase: SB85_01385.
  Glyoxylate => Glycine. L-Alanine + Glyoxylate <=> Pyruvate + Glycine (R00369, EC 2.6.1.-). Catalysed by 2-aminoadipate transaminase: SB85_01385.
  Glycine => L-Serine. 5,10-Methylenetetrahydrofolate + Glycine + H2O <=> Tetrahydrofolate + L-Serine (R00945, EC 2.1.2.1). Catalysed by glycine hydroxymethyltransferase: glyA (SB85_09210).
  Hydroxypyruvate => D-Glycerate. D-Glycerate + NAD+ <=> Hydroxypyruvate + NADH + H+ (R01388, EC 1.1.1.81). Catalysed by glyoxylate/hydroxypyruvate/2-ketogluconate reductase: SB85_05790.
  Hydroxypyruvate => D-Glycerate. D-Glycerate + NADP+ <=> Hydroxypyruvate + NADPH + H+ (R01392, EC 1.1.1.79, 1.1.1.81). Catalysed by glyoxylate/hydroxypyruvate/2-ketogluconate reductase: SB85_05790.
  Glycine => Ammonia. Glycine + Tetrahydrofolate + NAD+ <=> 5,10-Methylenetetrahydrofolate + Ammonia + CO2 + NADH + H+ (R01221, EC 1.4.1.27). Catalysed by glycine cleavage system P protein (glycine dehydrogenase): SB85_07160; dihydrolipoyl dehydrogenase: SB85_03530, SB85_10055; glycine cleavage system T protein (aminomethyltransferase): gcvT (SB85_00775); glycine cleavage system H protein: SB85_00780.
  Glycolate <=> Glyoxylate. Glycolate + NADP+ <=> Glyoxylate + NADPH + H+ (R00465, EC 1.1.1.79). Catalysed by glyoxylate/hydroxypyruvate/2-ketogluconate reductase: SB85_05790.
  L-Glutamate => L-Glutamine. ATP + L-Glutamate + Ammonia <=> ADP + Orthophosphate + L-Glutamine (R00253, EC 6.3.1.2). Catalysed by glutamine synthetase: SB85_04665, SB85_04675, glnA (SB85_13655).
  Hydroxypyruvate <=> 2-Hydroxy-3-oxopropanoate (R01394, EC 5.3.1.22). Catalysed by hydroxypyruvate isomerase: SB85_19185.
  Acetate => Acetyl-CoA. ATP + Acetate + CoA <=> AMP + Diphosphate + Acetyl-CoA (R00235, EC 6.2.1.1). Catalysed by acetyl-CoA synthetase: SB85_12445.
  N-Formylderivatives => Formate. N-Formyl-L-glutamate + H2O <=> Formate + L-Glutamate (R00525, EC 3.5.1.68). Catalysed by N-formylglutamate deformylase: SB85_03160.
  N-Formylderivatives => Formate. 10-Formyltetrahydrofolate + H2O <=> Formate + Tetrahydrofolate (R00944, EC 3.5.1.10). Catalysed by formyltetrahydrofolate deformylase: SB85_11530.

Compounds on the reference map, across all species
Oxygen; CO2; Ammonia; Pyruvate; Acetyl-CoA; L-Glutamate; 2-Oxoglutarate; Hydrogen peroxide; Acetate; Oxaloacetate; Glycine; Succinate; Glyoxylate; Formate; L-Glutamine; L-Serine; Succinyl-CoA; Propanoyl-CoA; Glycerone phosphate; Butanoyl-CoA; (S)-Malate; Citrate; Glycolate; Hydroxypyruvate; 3-Phospho-D-glycerate; Oxalate; D-Glycerate; Glycolaldehyde; Isocitrate; Oxalyl-CoA; Acetoacetyl-CoA; cis-Aconitate; meso-Tartaric acid; 2-Phospho-D-glycerate; (S)-Methylmalonyl-CoA; Formyl-CoA; Crotonoyl-CoA; Pentanoyl-CoA; (R,R)-Tartaric acid; Dihydroxyfumarate; 2-Phosphoglycolate; 4-Hydroxy-2-oxoglutarate; 2-Hydroxy-3-oxopropanoate; D-Ribulose 1,5-bisphosphate; (R)-Methylmalonyl-CoA; Ethylene glycol; Mesaconate; 3-Ethylmalate; 3-Oxalomalate; 3-Propylmalate; Formyl phosphate; 2-Hydroxy-3-oxoadipate; 2-Hydroxy-3-oxosuccinate; trans-2,3-Epoxysuccinate; (R)-3-Hydroxybutanoyl-CoA; L-threo-3-Methylaspartate; L-Malyl-CoA; L-erythro-3-Methylmalyl-CoA; 2-Methylfumaryl-CoA; N-Formylderivatives; (2S)-Ethylmalonyl-CoA; (2S)-Methylsuccinyl-CoA; (2R)-Ethylmalonyl-CoA; D-Ribulose 1-phosphate

Modules complete in this genome
  Glyoxylate cycle (M00012)
  Glycine cleavage system (M00621)

Related pathways
  Glycolysis / Gluconeogenesis; Citrate cycle (TCA cycle); Pentose phosphate pathway; Ascorbate and aldarate metabolism; Fatty acid degradation; Purine metabolism; Alanine, aspartate and glutamate metabolism; Glycine, serine and threonine metabolism; Pyruvate metabolism; Carbon fixation by Calvin cycle; Vitamin B6 metabolism; Nitrogen metabolism
